366616.6 (emmamglass/ProbioticsAndWomensHealth): Toluene degradation
Organism: Haematobacter missouriensis
11 reactions and 8 genes.
The model file names no subsystems; reactions are grouped by the subsystem or pathway that their identifiers have in BiGG, VMH, KEGG or MetaCyc, so a group may be only a fragment of its pathway.
The model names genes by KEGG entries, such as rta:Rta_03090. These are probably homologs, not this organism's own genes.

- 2-Chloro-5-methyl-cis-dienelactone + H2O <-> 2-Chloro-5-methylmaleylacetate + H+ in the cytosol. Dienelactone Hydrolase (EC 3.1.1.45), encoded by rta:Rta_03090 or llu:AKJ09_01258.
- 3-Chloro-2-methylmaleylacetate + H+ -> 3-Chloro-2-methyldienelactone + H2O in the cytosol. Dienelactone Hydrolase (EC 3.1.1.45), encoded by rta:Rta_03090 or llu:AKJ09_01258.
- Toluol + NADPH + O2 + H+ -> o-Cresol + H2O + NADP in the cytosol. Toluene,NADPH:oxogen oxidoreductase (2-hydroxylating) (EC 1.14.13.7), encoded by maad:AZF01_11220 or palk:PSAKL28_05890.
- NADPH + O2 + H+ + o-Cresol -> 3-Methylcatechol + H2O + NADP in the cytosol. o-Cresol,NADPH:oxogen oxidoreductase (2-hydroxylating) (EC 1.14.13.7), encoded by maad:AZF01_11220 or palk:PSAKL28_05890.
- m-Cresol + NADPH + O2 + H+ -> 3-Methylcatechol + H2O + NADP in the cytosol. 3-Cresol,NADPH:oxogen oxidoreductase (2-hydroxylating) (EC 1.14.13.7), encoded by hml:HmaOT1_14265.
- Benzaldehyde + H2O + NAD <-> NADH + 2 H+ + Benzoate in the cytosol. Benzaldehyde:NAD+ oxidoreductase (EC 1.2.1.28, 1.2.1.29), encoded by hml:HmaOT1_17070.
- 3-Hydroxybenzaldehyde + H2O + NAD <-> 3-Hydroxybenzoate + NADH + 2 H+ in the cytosol. 3-hydroxybenzaldehyde:NAD+ oxidoreductase (EC 1.2.1.28, 1.2.1.64), encoded by hml:HmaOT1_17070.
- p-Hydroxybenzaldehyde + H2O + NAD <-> NADH + 2 H+ + 4-Hydroxybenzoate in the cytosol. 4-hydroxybenzaldehyde:NAD+ oxidoreductase (EC 1.2.1.28, 1.2.1.64), encoded by hml:HmaOT1_17070.
- Benzylsuccinate + Succinyl-CoA <-> Benzylsuccinyl-CoA + Succinate in the cytosol. rxn03868 (EC 2.8.3.15), encoded by doe:DENOEST_2960.
- 4-Methylmuconolactone -> H+ + 3-Methyl-cis,cis-muconate in the cytosol. 4-Methylmuconolactone lyase (decyclizing) (EC 5.5.1.1, 5.5.1.7), encoded by rgi:RGI145_20855.
- 3-Methyl-cis,cis-muconate + H+ <-> 3-Methylmuconolactone in the cytosol. muconate cycloisomerase (EC 5.5.1.1), encoded by rgi:RGI145_20855.